A KEGG organism pathway
Organism: Pseudomonas nitroreducens (Prokaryotes > Bacteria > other Gammaproteobacteria > Pseudomonas)
Projected from a reference pathway through KEGG orthologs, so not all of it need apply to this organism.

## Reactions
  Propanoyl-CoA <=> Propenoyl-CoA. Electron-transferring flavoprotein + Propanoyl-CoA <=> Reduced electron-transferring flavoprotein + Propenoyl-CoA (R04432, EC 1.3.8.1). Catalysed by butyryl-CoA dehydrogenase: G5B91_13255.
  Propenoyl-CoA <=> 3-Hydroxypropionyl-CoA. 3-Hydroxypropionyl-CoA <=> Propenoyl-CoA + H2O (R03045, EC 4.2.1.17). Catalysed by enoyl-CoA hydratase: G5B91_15675, G5B91_17185; 3-hydroxyacyl-CoA dehydrogenase / enoyl-CoA hydratase / 3-hydroxybutyryl-CoA epimerase: G5B91_11705; 3-hydroxyacyl-CoA dehydrogenase / enoyl-CoA hydratase / 3-hydroxybutyryl-CoA epimerase / enoyl-CoA isomerase: fadB (G5B91_22025).
  3-Oxopropanoate => Acetyl-CoA. 3-Oxopropanoate + CoA + NAD+ <=> Acetyl-CoA + CO2 + NADH + H+ (R00705, EC 1.2.1.18, 1.2.1.27). Catalysed by malonate-semialdehyde dehydrogenase (acetylating) / methylmalonate-semialdehyde dehydrogenase: G5B91_00695, G5B91_17355.
  3-Oxopropanoate => Acetyl-CoA. 3-Oxopropanoate + CoA + NADP+ <=> Acetyl-CoA + CO2 + NADPH + H+ (R00706, EC 1.2.1.18). Catalysed by malonate-semialdehyde dehydrogenase (acetylating) / methylmalonate-semialdehyde dehydrogenase: G5B91_00695, G5B91_17355.
  3-Oxopropanoate <=> beta-Alanine. L-Alanine + 3-Oxopropanoate <=> Pyruvate + beta-Alanine (R00907, EC 2.6.1.18). Catalysed by beta-alanine--pyruvate transaminase: G5B91_00685.
  beta-Alanine => Pantothenate. ATP + (R)-Pantoate + beta-Alanine <=> AMP + Diphosphate + Pantothenate (R02473, EC 6.3.2.1). Catalysed by pantoate--beta-alanine ligase: G5B91_28030.
  L-Aspartate => beta-Alanine. L-Aspartate <=> beta-Alanine + CO2 (R00489, EC 4.1.1.11). Catalysed by aspartate 1-decarboxylase: G5B91_28035.
  Malonyl-CoA => Acetyl-CoA. Malonyl-CoA <=> Acetyl-CoA + CO2 (R00233, EC 4.1.1.9). Catalysed by malonyl-CoA decarboxylase: G5B91_01930.
  5,6-Dihydrouracil <=> 3-Ureidopropionate. 5,6-Dihydrouracil + H2O <=> 3-Ureidopropionate (R02269, EC 3.5.2.2). Catalysed by dihydropyrimidinase: hydA (G5B91_16810).
  3-Aminopropanal => beta-Alanine. 3-Aminopropanal + NAD+ + H2O <=> beta-Alanine + NADH + H+ (R00904, EC 1.2.1.3). Catalysed by aldehyde dehydrogenase (NAD+): G5B91_06735, G5B91_23065, G5B91_27480, G5B91_32195.
  Spermidine => 1,3-Diaminopropane + 4-Aminobutyraldehyde. Spermidine + Oxygen + H2O <=> 1,3-Diaminopropane + 4-Aminobutyraldehyde + Hydrogen peroxide (R01914, EC 1.5.99.6). Catalysed by spermidine dehydrogenase: G5B91_08860.
  4-Aminobutyraldehyde => 4-Aminobutanoate. 4-Aminobutyraldehyde + NAD+ + H2O <=> 4-Aminobutanoate + NADH + H+ (R02549, EC 1.2.1.19, 1.2.1.3). Catalysed by aldehyde dehydrogenase (NAD+): G5B91_06735, G5B91_23065, G5B91_27480, G5B91_32195; aminobutyraldehyde dehydrogenase: G5B91_08865, G5B91_08890, G5B91_11650.

The pathway described above: beta-Alanine metabolism - Pseudomonas nitroreducens
KEGG pathway pnt00410
Class: Metabolism > Metabolism of other amino acids
